UDP-alpha-D-glucuronate biosynthesis in Hymenobacter daecheongensis DSM 21074

Class: Nucleotide-sugar biosynthesis. Proteins placed by automatic annotation (unreviewed entries).

Sub-pathway: UDP-alpha-D-glucuronate from UDP-alpha-D-glucose
Step 1 of 1: UDP-glucose 6-dehydrogenase (EC 1.1.1.22). Genes: SAMN02745146_2261 (A0A1M6GHE9)
  UDP-alpha-D-glucose + 2 NAD(+) + H2O = UDP-alpha-D-glucuronate + 2 NADH + 3 H(+) [RHEA:23596]
